Organism: Acetivibrio straminisolvens JCM 21531. Proteins placed by automatic annotation (unreviewed entries).

Sub-pathway: 2-hydroxy-3-oxobutyl phosphate from D-ribulose 5-phosphate
Step 1 of 1: 3,4-dihydroxy-2-butanone-4-phosphate synthase (EC 4.1.99.12); GTP cyclohydrolase II (EC 3.5.4.25). Genes: ribBA (JCM21531_3945, W4VAA5)
  D-ribulose 5-phosphate = (2S)-2-hydroxy-3-oxobutyl phosphate + formate + H(+) [RHEA:18457]
  GTP + 4 H2O = 2,5-diamino-6-hydroxy-4-(5-phosphoribosylamino)-pyrimidine + formate + 2 phosphate + 3 H(+) [RHEA:23704]

Sub-pathway: 5-amino-6-(D-ribitylamino)uracil from GTP
Step 2 of 4: diaminohydroxyphosphoribosylaminopyrimidine deaminase (EC 3.5.4.26); 5-amino-6-(5-phosphoribosylamino)uracil reductase (EC 1.1.1.193). Genes: JCM21531_3948 (W4VC28)
  2,5-diamino-6-hydroxy-4-(5-phosphoribosylamino)-pyrimidine + H2O + H(+) = 5-amino-6-(5-phospho-D-ribosylamino)uracil + NH4(+) [RHEA:21868]
  5-amino-6-(5-phospho-D-ribitylamino)uracil + NADP(+) = 5-amino-6-(5-phospho-D-ribosylamino)uracil + NADPH + H(+) [RHEA:17845]

Sub-pathway: riboflavin from 2-hydroxy-3-oxobutyl phosphate and 5-amino-6-(D-ribitylamino)uracil
Step 1 of 2: 6,7-dimethyl-8-ribityllumazine synthase (EC 2.5.1.78). Genes: JCM21531_3943 (W4VC23), JCM21531_3944 (W4VC62)
  (2S)-2-hydroxy-3-oxobutyl phosphate + 5-amino-6-(D-ribitylamino)uracil = 6,7-dimethyl-8-(1-D-ribityl)lumazine + phosphate + 2 H2O + H(+) [RHEA:26152]

Pathway: riboflavin biosynthesis (cofactor biosynthesis) in Acetivibrio straminisolvens JCM 21531.
